Organism: Photobacterium swingsii. Proteins placed by automatic annotation (unreviewed entries).

Member: 3-hydroxyisobutyrate dehydrogenase (EC 1.1.1.31). Genes: mmsB (C9I94_11450, A0A2T3P7N6)
  3-hydroxy-2-methylpropanoate + NAD(+) = 2-methyl-3-oxopropanoate + NADH + H(+) [RHEA:17681]

Pathway: L-valine degradation (amino-acid degradation) in Photobacterium swingsii.
